Exchange and demand reactions in Cylindrospermopsis raciborskii CS 505 CS505
Subsystem of EMBL GEMs Cylindrospermopsis raciborskii CS 505 CS505, a genome-scale metabolic model of Cylindrospermopsis raciborskii CS 505 CS505. It holds 87 reactions.

Boundary reactions, extracellular space, both ways: H2O; H+; Bicarbonate; L-Leucine; 3-Oxoadipate; L-alanine-D-glutamate-meso-2,6-diaminoheptanedioate; L-Alanine; Chloride; L-Arabinose; Acetaldehyde; Choline; Phosphate; Ammonium; L-Asparagine; L-Glutamine; Glycine; L-Serine; L-Arginine; AMP; N-Acetyl-D-glucosamine(anhydrous)N-Acetylmuramic acid; D Arabinose; Fe3+; L-Lysine; Potassium; L-Proline; Butanol; Butanesulfonate; Butanesulfonate; Butyrate (n-C4:0); Benzoate; Calcium; 1,5-Diaminopentane; Choline sulfate; Magnesium; Mn2+; Co2+; Zinc; CO2; Cu2+; Cyanate; O2; L-Glutamate; Ethanesulfonate; Ethanesulfonate; Formaldehyde; Fe2+; D-Fructose; D-Glucose 1-phosphate; Glycerophosphoglycerol; Alpha-D-Galactose 1-phosphate; Galactitol; D-Glucuronate; Glycine betaine; Hydrogen sulfide; L-Histidine; 4-Hydroxyphenylacetate; Taurine; Indole 3 acetaldehyde; Isethionic acid; Isethionate; Maltoheptaose; Undecaprenyl-diphospho-N-acetylmuramoyl-(N-acetylglucosamine)-L-ala-D-glu-meso-2,6-diaminopimeloyl-D-ala-D-ala; Methanesulfonate; Nitrogen; Nitrate; Undecaprenyl diphosphate galactose-rhamnose-mannose-abequose-acetyl; Putrescine; Sulfate; L-Tyrosine; L-Valine; Raffinose; Ribitol; Spermidine; Urea; D-Sorbitol; Sulfur; Sulfoacetate; Sulfoacetate; Thymine; Toluene; Xanthosine.

Boundary reactions, cytosol, leaves the system: 2-Octaprenyl-6-hydroxyphenol; 4-Hydroxy-benzyl alcohol; 5'-deoxyribose; Aminoacetaldehyde; Heme O; Lipoate (protein bound).